MapMan bin: Protein homeostasis > ubiquitin-proteasome system > ubiquitin-fold protein deconjugation > SUMO deconjugation > protease (ELS)
Species: Solanum lycopersicum
Database: MapMan bin assignment (PLAZA 5.0)
Identifier: 19.2.3.2.1
Parent bin: Protein homeostasis > ubiquitin-proteasome system > ubiquitin-fold protein deconjugation > SUMO deconjugation

Genes assigned to this bin (2):
- LOC101254525 (ubiquitin-like-specific protease ESD4)
- LOC101261004 (ubiquitin-like-specific protease ESD4)
